Valine, leucine and isoleucine biosynthesis - Dolosigranulum pigrum
KEGG pathway dpm00290
Organism: Dolosigranulum pigrum (Prokaryotes > Bacteria > Bacilli > Dolosigranulum)
The steps and any description are KEGG's general ones. This genome's genes are matched to them by orthology.
Class: Metabolism > Amino acid metabolism

## Reactions
  3-Methyl-2-oxobutanoic acid => L-Valine. L-Valine + 2-Oxoglutarate <=> 3-Methyl-2-oxobutanoic acid + L-Glutamate (R01214, EC 2.6.1.42). Catalysed by branched-chain amino acid aminotransferase: FNV33_07685.
  (S)-3-Methyl-2-oxopentanoic acid => L-Isoleucine. L-Isoleucine + 2-Oxoglutarate <=> (S)-3-Methyl-2-oxopentanoic acid + L-Glutamate (R02199, EC 2.6.1.42). Catalysed by branched-chain amino acid aminotransferase: FNV33_07685.
  L-Leucine <=> 4-Methyl-2-oxopentanoate. L-Leucine + 2-Oxoglutarate <=> 4-Methyl-2-oxopentanoate + L-Glutamate (R01090, EC 2.6.1.42). Catalysed by branched-chain amino acid aminotransferase: FNV33_07685.
